A KEGG organism pathway
Organism: Glutamicibacter nicotianae (Prokaryotes > Bacteria > Actinomycetota > Glutamicibacter)
Genes are placed on KEGG's reference pathway by orthology. The organism may not use every step.

[Reaction sequence 1]
(1) 5-Phospho-alpha-D-ribose 1-diphosphate <=> 1-(5-Phospho-D-ribosyl)-ATP. 1-(5-Phospho-D-ribosyl)-ATP + Diphosphate <=> ATP + 5-Phospho-alpha-D-ribose 1-diphosphate (R01071, EC 2.4.2.17). Catalysed by ATP phosphoribosyltransferase: hisG (QQS42_10155).
(2) 1-(5-Phospho-D-ribosyl)-ATP => Phosphoribosyl-AMP. 1-(5-Phospho-D-ribosyl)-ATP + H2O <=> Phosphoribosyl-AMP + Diphosphate (R04035, EC 3.6.1.31). Catalysed by phosphoribosyl-ATP pyrophosphohydrolase: QQS42_10160.
(3) Phosphoribosyl-AMP => 5-(5-Phospho-D-ribosylaminoformimino)-1-(5-phosphoribosyl)-imidazole-4-carboxamide. Phosphoribosyl-AMP + H2O <=> 5-(5-Phospho-D-ribosylaminoformimino)-1-(5-phosphoribosyl)-imidazole-4-carboxamide (R04037, EC 3.5.4.19). Catalysed by phosphoribosyl-AMP cyclohydrolase: hisI (QQS42_10125).
(4) 5-(5-Phospho-D-ribosylaminoformimino)-1-(5-phosphoribosyl)-imidazole-4-carboxamide <=> N-(5'-Phospho-D-1'-ribulosylformimino)-5-amino-1-(5''-phospho-D-ribosyl)-4-imidazolecarboxamide (R04640, EC 5.3.1.16). Catalysed by phosphoribosyl isomerase A: priA (QQS42_05590).
(5) N-(5'-Phospho-D-1'-ribulosylformimino)-5-amino-1-(5''-phospho-D-ribosyl)-4-imidazolecarboxamide => D-erythro-1-(Imidazol-4-yl)glycerol 3-phosphate. N-(5'-Phospho-D-1'-ribulosylformimino)-5-amino-1-(5''-phospho-D-ribosyl)-4-imidazolecarboxamide + L-Glutamine <=> D-erythro-1-(Imidazol-4-yl)glycerol 3-phosphate + 1-(5'-Phosphoribosyl)-5-amino-4-imidazolecarboxamide + L-Glutamate (R04558, EC 4.3.2.10). Catalysed by imidazole glycerol-phosphate synthase subunit HisF: hisF (QQS42_10150); imidazole glycerol-phosphate synthase subunit HisH: hisH (QQS42_05580).
(6) D-erythro-1-(Imidazol-4-yl)glycerol 3-phosphate => 3-(Imidazol-4-yl)-2-oxopropyl phosphate. D-erythro-1-(Imidazol-4-yl)glycerol 3-phosphate <=> 3-(Imidazol-4-yl)-2-oxopropyl phosphate + H2O (R03457, EC 4.2.1.19). Catalysed by imidazoleglycerol-phosphate dehydratase: hisB (QQS42_05575).
(7) 3-(Imidazol-4-yl)-2-oxopropyl phosphate <=> L-Histidinol phosphate. L-Histidinol phosphate + 2-Oxoglutarate <=> 3-(Imidazol-4-yl)-2-oxopropyl phosphate + L-Glutamate (R03243, EC 2.6.1.9). Catalysed by histidinol-phosphate aminotransferase: QQS42_05570, hisC (QQS42_09065), QQS42_14650.
(8) L-Histidinol phosphate => L-Histidinol. L-Histidinol phosphate + H2O <=> L-Histidinol + Orthophosphate (R03013, EC 3.1.3.15). Catalysed by histidinol-phosphatase: QQS42_06120.
(9) L-Histidinol => L-Histidinal. L-Histidinol + NAD+ <=> L-Histidinal + NADH + H+ (R03012, EC 1.1.1.23). Catalysed by histidinol dehydrogenase: hisD (QQS42_10620).
(10) L-Histidinal => L-Histidine. L-Histidinal + H2O + NAD+ <=> L-Histidine + NADH + H+ (R01163, EC 1.1.1.23). Catalysed by histidinol dehydrogenase: hisD.

[Reaction sequence 2 (genes listed for only part of it)]
(1) L-Histidine => Urocanate. L-Histidine <=> Urocanate + Ammonia (R01168, EC 4.3.1.3). Catalysed by histidine ammonia-lyase: hutH (QQS42_13905).
(2) Urocanate => 4-Imidazolone-5-propanoate. 4-Imidazolone-5-propanoate <=> Urocanate + H2O (R02914, EC 4.2.1.49). Catalysed by urocanate hydratase: QQS42_13885.
(3) 4-Imidazolone-5-propanoate => N-Formimino-L-glutamate. 4-Imidazolone-5-propanoate + H2O <=> N-Formimino-L-glutamate (R02288, EC 3.5.2.7). Catalysed by imidazolonepropionase: hutI (QQS42_04655).
(4) N-Formimino-L-glutamate => N-Formyl-L-glutamate. Reaction R02286. No gene is listed for this step.
(5) N-Formyl-L-glutamate => L-Glutamate. Reaction R00525. No gene is listed for this step.
* Alternative to steps 4-5: N-Formimino-L-glutamate => L-Glutamate. N-Formimino-L-glutamate + H2O <=> L-Glutamate + Formamide (R02285, EC 3.5.3.8). Catalysed by formiminoglutamase: hutG (QQS42_13990).

[Further reactions]
* Imidazole-4-acetaldehyde => Imidazole-4-acetate. Imidazole-4-acetaldehyde + NAD+ + H2O <=> Imidazole-4-acetate + NADH + H+ (R04065, EC 1.2.1.3). Catalysed by aldehyde dehydrogenase (NAD+): QQS42_16245, QQS42_00270.

Name of this pathway: Histidine metabolism - Glutamicibacter nicotianae
KEGG pathway gnc00340
Class: Metabolism > Amino acid metabolism

[Modules complete in this genome]
* Histidine biosynthesis, PRPP => histidine (M00026)
* Histidine degradation, histidine => N-formiminoglutamate => glutamate (M00045)
